Organism: Andreprevotia lacus DSM 23236. Proteins placed by automatic annotation (unreviewed entries).

Member: dTDP-4-dehydrorhamnose 3,5-epimerase (EC 5.1.3.13). Genes: SAMN02745857_04300 (A0A1W1Y1E6)
  dTDP-4-dehydro-6-deoxy-alpha-D-glucose = dTDP-4-dehydro-beta-L-rhamnose [RHEA:16969]
Member: dTDP-4-dehydrorhamnose reductase (EC 1.1.1.133). Genes: SAMN02745857_04302 (A0A1W1Y194)
  dTDP-beta-L-rhamnose + NADP(+) = dTDP-4-dehydro-beta-L-rhamnose + NADPH + H(+) [RHEA:21796]

Pathway: dTDP-L-rhamnose biosynthesis (carbohydrate biosynthesis) in Andreprevotia lacus DSM 23236.
